L-glutamate biosynthesis IV

Organism: Zea mays B97
Source: MaizeGDB_E2P2_B97 E2P2 pathway table (computationally predicted pathway/genome database)

Identifier: GLUGLNSYN-PWY
Synonyms: L-glutamate biosynthesis from L-glutamine
Pathway class: L-glutamate Biosynthesis
Part of: ammonia assimilation cycle I
Linked pathways: L-glutamine -> L-glutamine biosynthesis I
Evidence in the reference record: author statement, computational

Summary (from the reference record of this pathway):
Glutamate synthase (glutamine-oxoglutarate aminotransferase, GOGAT) is an important enzyme involved in ammonia (nitrogen) assimilation. Arabidopsis, like many other plants, has both NADH-dependent and Ferredoxin-dependent GOGAT (Fd-GOGAT). The ferredoxin-dependent GOGAT is the predominant form found in Arabidopsis (glutamate biosynthesis V).

Reaction steps:
1. L-glutamine + 2-oxoglutarate + NADH + H+ => 2 L-glutamate + NAD+ (EC 1.4.1.14; GLUTAMATE-SYNTHASE-NADH-RXN)
   enzyme: glutamate synthase (NADH), encoded by Zm00018ab026830, Zm00018ab041330, Zm00018ab065170, Zm00018ab161770, Zm00018ab171790, Zm00018ab186340, Zm00018ab234750, Zm00018ab292980, Zm00018ab294320, Zm00018ab309350, Zm00018ab378110

Genes (11): Zm00018ab026830, Zm00018ab041330, Zm00018ab065170, Zm00018ab161770, Zm00018ab171790, Zm00018ab186340, Zm00018ab234750, Zm00018ab292980, Zm00018ab294320, Zm00018ab309350, Zm00018ab378110
